# Oxidative phosphorylation - Geobacillus sp. Y412MC52
KEGG pathway gya00190
Organism: Geobacillus sp. Y412MC52 (Prokaryotes > Bacteria > Bacilli > Geobacillus)
Genes are placed on KEGG's reference pathway by orthology. The organism may not use every step.
Class: Metabolism > Energy metabolism

[Reactions]
* Succinate + Quinone => Fumarate + Hydroquinone. Quinone + Succinate <=> Hydroquinone + Fumarate (R02164, EC 1.3.5.1). Catalysed by succinate dehydrogenase flavoprotein subunit: GYMC52_2708; succinate dehydrogenase iron-sulfur subunit: GYMC52_2707; succinate dehydrogenase cytochrome b subunit: GYMC52_2709.
* Ubiquinone + NADH + H+ => Ubiquinol + NAD+. Ubiquinone + NADH + H+ + 4 H+ <=> Ubiquinol + NAD+ + 4 H+ (R11945, EC 7.1.1.2). Catalysed by NADH-quinone oxidoreductase subunit A: GYMC52_3444; NADH-quinone oxidoreductase subunit B: GYMC52_3443; NADH-quinone oxidoreductase subunit C: GYMC52_3442; NADH-quinone oxidoreductase subunit D: GYMC52_3441; NADH-quinone oxidoreductase subunit H: GYMC52_3440; NADH-quinone oxidoreductase subunit I: GYMC52_3439; NADH-quinone oxidoreductase subunit J: GYMC52_3438; NADH-quinone oxidoreductase subunit K: GYMC52_3437; NADH-quinone oxidoreductase subunit L: GYMC52_3436; NADH-quinone oxidoreductase subunit M: GYMC52_3435; NADH-quinone oxidoreductase subunit N: GYMC52_3434.

[Other genes on the map]
* GYMC52_3053: FAD-dependent pyridine nucleotide-disulfide oxidoreductase [K03885; EC 1.6.5.9]
* GYMC52_2174: Rieske (2Fe-2S) iron-sulfur domain protein [K03886; EC 7.1.1.8]
* GYMC52_2173: Cytochrome b/b6 domain protein [K03887; EC 7.1.1.8]
* GYMC52_2172: cytochrome c class I [K03888; EC 7.1.1.8]
* GYMC52_0981: protoheme IX farnesyltransferase [K02257; EC 2.5.1.141]
* GYMC52_0985: cytochrome c oxidase, subunit IV [K02277; EC 7.1.1.9]
* GYMC52_0984: Cytochrome-c oxidase [K02276; EC 7.1.1.9]
* GYMC52_0983: cytochrome c oxidase, subunit I [K02274; EC 7.1.1.9]
* GYMC52_1511: cytochrome c oxidase subunit I [K02274; EC 7.1.1.9]
* GYMC52_0982: cytochrome c oxidase, subunit II [K02275; EC 7.1.1.9]
* GYMC52_1512: cytochrome c oxidase subunit II [K02275; EC 7.1.1.9]
* GYMC52_0980: cytochrome oxidase assembly [K02259; EC 1.17.99.9]
* GYMC52_3553: cytochrome aa3 quinol oxidase, subunit IV [K02829; EC 7.1.1.5]
* GYMC52_3554: cytochrome aa3 quinol oxidase, subunit III [K02828; EC 7.1.1.5]
* GYMC52_3555: cytochrome aa3 quinol oxidase, subunit I [K02827; EC 7.1.1.5]
* GYMC52_3556: quinol oxidase AA3, subunit II [K02826; EC 7.1.1.5]
* GYMC52_2040: cytochrome bd ubiquinol oxidase subunit I [K00425; EC 7.1.1.7]
* GYMC52_2976: cytochrome bd ubiquinol oxidase subunit I [K00425; EC 7.1.1.7]
* GYMC52_2039: cytochrome bd-type ubiquinol oxidase subunit II [K00426; EC 7.1.1.7]
* GYMC52_2977: cytochrome bd-type quinol oxidase, subunit 2 [K00426; EC 7.1.1.7]
* GYMC52_3448: ATP synthase F1, alpha subunit [K02111; EC 7.1.2.2, 7.2.2.1]
* GYMC52_3446: ATP synthase F1, beta subunit [K02112; EC 7.1.2.2, 7.2.2.1]
* GYMC52_3447: ATP synthase F1, gamma subunit [K02115]
* GYMC52_3449: ATP synthase F1, delta subunit [K02113]
* GYMC52_3445: ATP synthase F1, epsilon subunit [K02114]
* GYMC52_3452: ATP synthase F0, A subunit [K02108]
* GYMC52_3450: ATP synthase F0, B subunit [K02109]
* GYMC52_3451: ATP synthase F0, C subunit [K02110]
* GYMC52_2229: Inorganic diphosphatase [K01507; EC 3.6.1.1]
* GYMC52_3197: HAD-superfamily hydrolase, subfamily IA, variant 1 [K06019; EC 3.6.1.1]

[Modules complete in this genome]
* Cytochrome bc1 complex respiratory unit (M00151)
* Cytochrome c oxidase, prokaryotes (M00155)
* Cytochrome aa3-600 menaquinol oxidase (M00416)
* F-type ATPase, prokaryotes and chloroplasts (M00157)
